Organism: Halomonas ventosae. Proteins placed by automatic annotation (unreviewed entries).

Sub-pathway: dimethylallyl diphosphate from (2E)-4-hydroxy-3-methylbutenyl diphosphate
Step 1 of 1: 4-hydroxy-3-methylbut-2-enyl diphosphate reductase (EC 1.17.7.4). Genes: ispH (BCL64_11551, A0A2T0VF01), ispH (DFO68_10549, A0A4R6HPF6)
  dimethylallyl diphosphate + 2 oxidized [2Fe-2S]-[ferredoxin] + H2O = (2E)-4-hydroxy-3-methylbut-2-enyl diphosphate + 2 reduced [2Fe-2S]-[ferredoxin] + 2 H(+) [RHEA:24825]
  isopentenyl diphosphate + 2 oxidized [2Fe-2S]-[ferredoxin] + H2O = (2E)-4-hydroxy-3-methylbut-2-enyl diphosphate + 2 reduced [2Fe-2S]-[ferredoxin] + 2 H(+) [RHEA:24488]

Sub-pathway: dimethylallyl diphosphate from isopentenyl diphosphate
Step 1 of 1: isopentenyl-diphosphate Delta-isomerase (EC 5.3.3.2). Genes: idi (BCL64_11219, A0A2T0VKE2)
  isopentenyl diphosphate = dimethylallyl diphosphate [RHEA:23284]

Pathway: dimethylallyl diphosphate biosynthesis (isoprenoid biosynthesis) in Halomonas ventosae.
